A KEGG organism pathway
Organism: Halorhabdus utahensis (Prokaryotes > Archaea > Methanobacteriota > Halorhabdus)
Derived from the reference map by orthology, which does not show that the pathway is active here.
Only part of this genome's gene assignments is listed here.

Reactions
  3-Hydroxyanthranilate => Cinnavalininate. 2 3-Hydroxyanthranilate + 4 Oxygen <=> Cinnavalininate + 2 Superoxide + 2 Hydrogen peroxide + 2 H+ (R02670, EC 1.11.1.21). Catalysed by catalase-peroxidase: Huta_2757.
  2-Oxoadipate => Glutaryl-CoA. 2-Oxoadipate + CoA + NAD+ <=> Glutaryl-CoA + CO2 + NADH + H+ (R01933, EC 1.2.1.-). Catalysed by dihydrolipoyl dehydrogenase: Huta_1805.
  Acetoacetyl-CoA => Acetyl-CoA. 2 Acetyl-CoA <=> CoA + Acetoacetyl-CoA (R00238, EC 2.3.1.9). Catalysed by acetyl-CoA C-acetyltransferase: Huta_0597.

This pathway is Tryptophan metabolism - Halorhabdus utahensis.
KEGG pathway hut00380
Class: Metabolism > Amino acid metabolism
